D-alanine biosynthesis in Flagellimonas chongwuensis

Class: Amino-acid biosynthesis. Proteins placed by automatic annotation (unreviewed entries).

Sub-pathway: D-alanine from L-alanine
Step 1 of 1: alanine racemase (EC 5.1.1.1). Genes: alr (GUA46_02315, A0A850N7D1)
  L-alanine = D-alanine [RHEA:20249]
